Pathway: Arginine and proline metabolism - Yoonia phaeophyticola
KEGG pathway yphy00330
Organism: Yoonia phaeophyticola (Prokaryotes > Bacteria > Alphaproteobacteria > Yoonia)
Genes are placed on KEGG's reference pathway by orthology. The organism may not use every step.
Class: Metabolism > Amino acid metabolism

## Proline biosynthesis, glutamate => proline (module M00015, complete in this genome)
Step 1: L-Glutamate => L-Glutamyl 5-phosphate. ATP + L-Glutamate <=> ADP + L-Glutamyl 5-phosphate (R00239, EC 2.7.2.11). Catalysed by glutamate 5-kinase: proB (AABB29_14090).
Step 2: L-Glutamyl 5-phosphate => L-Glutamate 5-semialdehyde. L-Glutamate 5-semialdehyde + Orthophosphate + NADP+ <=> L-Glutamyl 5-phosphate + NADPH + H+ (R03313, EC 1.2.1.41). Catalysed by glutamate-5-semialdehyde dehydrogenase: AABB29_14085.
Step 3: L-Glutamate 5-semialdehyde <=> (S)-1-Pyrroline-5-carboxylate. L-Glutamate 5-semialdehyde <=> (S)-1-Pyrroline-5-carboxylate + H2O (R03314). Non-enzymatic.
Step 4: (S)-1-Pyrroline-5-carboxylate <=> L-Proline. L-Proline + NADP+ <=> (S)-1-Pyrroline-5-carboxylate + NADPH + H+ (R01251, EC 1.5.1.2). Catalysed by pyrroline-5-carboxylate reductase: proC (AABB29_09350).

## Proline degradation, proline => glutamate (module M00970, complete in this genome)
Step 1: L-Proline => (S)-1-Pyrroline-5-carboxylate. L-Proline + Quinone <=> (S)-1-Pyrroline-5-carboxylate + Hydroquinone (R01253, EC 1.5.5.2). Catalysed by RHH-type transcriptional regulator, proline utilization regulon repressor / proline dehydrogenase / delta 1-pyrroline-5-carboxylate dehydrogenase: putA (AABB29_16580).
Step 2: (S)-1-Pyrroline-5-carboxylate <=> L-Glutamate 5-semialdehyde. L-Glutamate 5-semialdehyde <=> (S)-1-Pyrroline-5-carboxylate + H2O (R03314). Non-enzymatic.
Step 3: L-Glutamate 5-semialdehyde => L-Glutamate. L-Glutamate 5-semialdehyde + NADP+ + H2O <=> L-Glutamate + NADPH + H+ (R13148, EC 1.2.1.88). Catalysed by RHH-type transcriptional regulator, proline utilization regulon repressor / proline dehydrogenase / delta 1-pyrroline-5-carboxylate dehydrogenase: putA.

## Further reactions
- Agmatine => Putrescine. Agmatine + H2O <=> Putrescine + Urea (R01157, EC 3.5.3.11). Catalysed by agmatinase: AABB29_12970, speB (AABB29_14955).
- N4-Acetylaminobutanal => 4-Acetamidobutanoate. N4-Acetylaminobutanal + NAD+ + H2O <=> 4-Acetamidobutanoate + NADH + H+ (R05050, EC 1.2.1.3). Catalysed by aldehyde dehydrogenase (NAD+): AABB29_03380, AABB29_04300, AABB29_07610.
- gamma-L-Glutamylputrescine => gamma-Glutamyl-gamma-aminobutyraldehyde. gamma-L-Glutamylputrescine + H2O + Oxygen <=> gamma-Glutamyl-gamma-aminobutyraldehyde + Ammonia + Hydrogen peroxide (R07415, EC 1.4.3.-). Catalysed by gamma-glutamylputrescine oxidase: AABB29_10550, AABB29_14795.
- (S)-1-Pyrroline-5-carboxylate <=> L-Proline. L-Proline + NAD+ <=> (S)-1-Pyrroline-5-carboxylate + NADH + H+ (R01248, EC 1.5.1.2). Catalysed by pyrroline-5-carboxylate reductase: proC.
- L-Arginine => L-Ornithine. L-Arginine + H2O <=> L-Ornithine + Urea (R00551, EC 3.5.3.1). Catalysed by arginase: rocF (AABB29_13025).
- 4-Guanidinobutanoate <=> 4-Aminobutanoate. 4-Guanidinobutanoate + H2O <=> 4-Aminobutanoate + Urea (R01990, EC 3.5.3.7). Catalysed by guanidinobutyrase: speB (AABB29_14950).
- L-Arginine => 5-Guanidino-2-oxopentanoate. L-Arginine + Pyruvate <=> 5-Guanidino-2-oxopentanoate + L-Alanine (R08197, EC 2.6.1.84). Catalysed by arginine:pyruvate transaminase: AABB29_11390.
- 5-Guanidino-2-oxopentanoate => 4-Guanidinobutanal. 5-Guanidino-2-oxopentanoate <=> 4-Guanidinobutanal + CO2 (R03178, EC 4.1.1.75). Catalysed by 5-guanidino-2-oxopentanoate decarboxylase: AABB29_11165.
- 4-Aminobutyraldehyde => 4-Aminobutanoate. 4-Aminobutyraldehyde + NADP+ + H2O <=> 4-Aminobutanoate + NADPH + H+ (R01986, EC 1.2.1.3). Catalysed by aldehyde dehydrogenase (NAD+): AABB29_03380, AABB29_04300, AABB29_07610.
- 4-Aminobutyraldehyde => 4-Aminobutanoate. 4-Aminobutyraldehyde + NAD+ + H2O <=> 4-Aminobutanoate + NADH + H+ (R02549, EC 1.2.1.3). Catalysed by aldehyde dehydrogenase (NAD+): AABB29_03380, AABB29_04300, AABB29_07610.
- Creatine => Urea + Sarcosine. Creatine + H2O <=> Sarcosine + Urea (R01566, EC 3.5.3.3). Catalysed by creatinase: AABB29_20505.
- Creatinine <=> Creatine. Creatinine + H2O <=> Creatine (R01884, EC 3.5.2.10). Catalysed by creatinine amidohydrolase: AABB29_17855.
- Creatinine => N-Methylhydantoin. Creatinine + H2O <=> N-Methylhydantoin + Ammonia (R02922, EC 3.5.4.21). Catalysed by cytosine/creatinine deaminase: AABB29_02030, AABB29_17880.
- N-Methylhydantoin <=> N-Carbamoylsarcosine. ATP + N-Methylhydantoin + 2 H2O <=> ADP + Orthophosphate + N-Carbamoylsarcosine (R03187, EC 3.5.2.14). Catalysed by N-methylhydantoinase A: AABB29_09500; N-methylhydantoinase B: AABB29_09505.
- L-Glutamate 5-semialdehyde => L-Glutamate. L-Glutamate 5-semialdehyde + NAD+ + H2O <=> L-Glutamate + NADH + H+ (R00245, EC 1.2.1.88). Catalysed by RHH-type transcriptional regulator, proline utilization regulon repressor / proline dehydrogenase / delta 1-pyrroline-5-carboxylate dehydrogenase: putA.
- (S)-1-Pyrroline-5-carboxylate => L-Glutamate. (S)-1-Pyrroline-5-carboxylate + NAD+ + 2 H2O <=> L-Glutamate + NADH + H+ (R00707, EC 1.2.1.88). Catalysed by RHH-type transcriptional regulator, proline utilization regulon repressor / proline dehydrogenase / delta 1-pyrroline-5-carboxylate dehydrogenase: putA.
- L-1-Pyrroline-3-hydroxy-5-carboxylate => Hydroxyproline. Hydroxyproline + NAD+ <=> L-1-Pyrroline-3-hydroxy-5-carboxylate + NADH + H+ (R03291, EC 1.5.1.2). Catalysed by pyrroline-5-carboxylate reductase: proC.
- L-1-Pyrroline-3-hydroxy-5-carboxylate => Hydroxyproline. Hydroxyproline + NADP+ <=> L-1-Pyrroline-3-hydroxy-5-carboxylate + NADPH + H+ (R03293, EC 1.5.1.2). Catalysed by pyrroline-5-carboxylate reductase: proC.
- L-4-Hydroxyglutamate semialdehyde => L-erythro-4-Hydroxyglutamate. L-erythro-4-Hydroxyglutamate + NADH + H+ <=> L-4-Hydroxyglutamate semialdehyde + NAD+ + H2O (R05051, EC 1.2.1.88). Catalysed by RHH-type transcriptional regulator, proline utilization regulon repressor / proline dehydrogenase / delta 1-pyrroline-5-carboxylate dehydrogenase: putA.
- L-erythro-4-Hydroxyglutamate => (4R)-4-Hydroxy-2-oxoglutarate. L-erythro-4-Hydroxyglutamate + 2-Oxoglutarate <=> (4R)-4-Hydroxy-2-oxoglutarate + L-Glutamate (R05052, EC 2.6.1.1). Catalysed by aspartate aminotransferase: AABB29_09135; aspartate aminotransferase: AABB29_05140.
- L-erythro-4-Hydroxyglutamate => (4R)-4-Hydroxy-2-oxoglutarate. D-Aspartate + (4R)-4-Hydroxy-2-oxoglutarate <=> Oxaloacetate + L-erythro-4-Hydroxyglutamate (R05053, EC 2.6.1.21). Catalysed by D-alanine transaminase: AABB29_04490.
- L-1-Pyrroline-3-hydroxy-5-carboxylate => L-erythro-4-Hydroxyglutamate. L-1-Pyrroline-3-hydroxy-5-carboxylate + NAD+ + 2 H2O <=> L-erythro-4-Hydroxyglutamate + NADH + H+ (R04444, EC 1.2.1.88). Catalysed by RHH-type transcriptional regulator, proline utilization regulon repressor / proline dehydrogenase / delta 1-pyrroline-5-carboxylate dehydrogenase: putA.
- L-1-Pyrroline-3-hydroxy-5-carboxylate => L-erythro-4-Hydroxyglutamate. L-1-Pyrroline-3-hydroxy-5-carboxylate + NADP+ + 2 H2O <=> L-erythro-4-Hydroxyglutamate + NADPH + H+ (R04445, EC 1.2.1.88). Catalysed by RHH-type transcriptional regulator, proline utilization regulon repressor / proline dehydrogenase / delta 1-pyrroline-5-carboxylate dehydrogenase: putA.
- L-Ornithine <=> L-Proline. L-Ornithine <=> L-Proline + Ammonia (R00671, EC 4.3.1.12). Catalysed by ornithine cyclodeaminase: AABB29_13030.
- Peptide => L-Proline. Peptide + H2O <=> L-Proline + Peptide (R00135, EC 3.4.11.5). Catalysed by proline iminopeptidase: pip (AABB29_02815), AABB29_07315.

## Modules complete in this genome
- Proline biosynthesis, glutamate => proline (M00015)
- Proline degradation, proline => glutamate (M00970)
